Regulon: LOC103862527 targets
Species: Brassica rapa
Database: PlantRegMap
Product: ethylene-responsive transcription factor RAP2-10
Method: promoter motif matches that lie in conserved elements or pass the FunTFBS conservation filter

Targets with a functional binding site (FunTFBS) (145):
LOC103837594, LOC103864265, LOC103846844, LOC103828733, LOC103855651, LOC103835204, LOC103863165, LOC103859765, LOC103856920, LOC103836904, LOC103859268, LOC103857785, LOC103849197, LOC103859886, LOC103833578, LOC103844067, LOC103857702, LOC103860691, LOC103865796, LOC103833737, LOC103870088, LOC103847167, LOC103864394, LOC103853997, LOC103835990,
LOC103875030, LOC103839339, LOC103868908, LOC103872665, LOC103872363, LOC103847307, LOC103864425, LOC103863361, LOC103845143, LOC103857363, LOC103851725, LOC103842730, LOC103849243, LOC103872763, LOC103874045, LOC103866841, LOC103843566, LOC103865115, LOC103847166, LOC103842584, LOC103837076, LOC103851867, LOC103852392, LOC103851782, LOC103843670,
TRNAG-GCC, LOC103873395, LOC103872462, LOC103836845, LOC103841661, LOC103844196, LOC103860950, LOC103827626, LOC103831544, LOC103874777, LOC103869950, LOC103859887, LOC103872368, LOC103835203, LOC103841037, LOC103869664, LOC103849253, LOC103835935, LOC103850911, LOC103858294, LOC103868021, LOC103853226, LOC103850602, LOC103860450, LOC103829425,
LOC103859759, LOC103864699, LOC103854554, LOC103853603, LOC103870525, LOC103861950, LOC103861112, LOC103855258, LOC103838896, LOC103838138, LOC103867903, LOC103866672, LOC103850233, LOC103843818, TRNAK-UUU, LOC103830448, LOC103865527, LOC103857196, LOC103836043, LOC103835988, LOC103848014, LOC103855275, LOC103872617, LOC103851711, LOC103870528,
TRNAH-GUG, LOC103849056, LOC103837550, LOC103874540, LOC103851269, LOC103855215, LOC103857182, LOC103844523, LOC103865863, LOC103836745, TRNAW-CCA, LOC103850620, LOC103831094, LOC103860948, LOC103850180, LOC103858836, LOC103865891, LOC103867010, LOC103857198, LOC103864263, LOC103849000, TRNAS-CGA, LOC103851388, LOC103835201, LOC103831542,
LOC103836872, LOC103854362, LOC103859761, LOC103855991, LOC103865019, LOC103830450, LOC103855620, LOC103872567, LOC103855845, LOC103857242, LOC103835895, LOC103874539, LOC103829952, LOC103832540, LOC103850913, LOC103868060, LOC103858908, LOC103842818, LOC103853457, LOC103830261

Targets with a motif in a conserved element (876):
LOC103249160, LOC103827600, LOC103827676, LOC103827735, LOC103827745, LOC103827803, LOC103827900, LOC103828023, LOC103828051, LOC103828105, LOC103828137, LOC103828156, LOC103828169, LOC103828172, LOC103828263, LOC103828321, LOC103828365, LOC103828434, LOC103828510, LOC103828692, LOC103829063, LOC103829143, LOC103829152, LOC103829153, LOC103829200,
LOC103829201, LOC103829245, LOC103829334, LOC103829455, LOC103829469, LOC103829524, LOC103829527, LOC103829556, LOC103829668, LOC103829910, LOC103829973, LOC103830035, LOC103830124, LOC103830141, LOC103830233, LOC103830273, LOC103830284, LOC103830295, LOC103830303, LOC103830365, LOC103830395, LOC103830398, LOC103830590, LOC103830654, LOC103830661,
LOC103830755, LOC103830759, LOC103830806, LOC103830879, LOC103830880, LOC103830974, LOC103831019, LOC103831034, LOC103831173, LOC103831244, LOC103831424, LOC103831560, LOC103831575, LOC103831595, LOC103831605, LOC103831658, LOC103831682, LOC103831683, LOC103831698, LOC103831699, LOC103831720, LOC103831743, LOC103831793, LOC103831863, LOC103831867,
LOC103831920, LOC103831945, LOC103831978, LOC103831979, LOC103832063, LOC103832087, LOC103832170, LOC103832342, LOC103832380, LOC103832441, LOC103832461, LOC103832474, LOC103832503, LOC103832579, LOC103832610, LOC103832651, LOC103832713, LOC103832839, LOC103832873, LOC103832970, LOC103833166, LOC103833187, LOC103833400, LOC103833420, LOC103833528,
LOC103833543, LOC103833554, LOC103833699, LOC103833745, LOC103833828, LOC103833876, LOC103833891, LOC103834021, LOC103834111, LOC103834112, LOC103834128, LOC103834253, LOC103834426, LOC103834441, LOC103834507, LOC103834696, LOC103834709, LOC103834778, LOC103834876, LOC103834884, LOC103834959, LOC103835029, LOC103835077, LOC103835106, LOC103835147,
LOC103835171, LOC103835172, LOC103835208, LOC103835209, LOC103835252, LOC103835303, LOC103835335, LOC103835398, LOC103835547, LOC103835739, LOC103835740, LOC103835760, LOC103835821, LOC103835863, LOC103835997, LOC103836005, LOC103836006, LOC103836025, LOC103836044, LOC103836177, LOC103836259, LOC103836337, LOC103836440, LOC103836455, LOC103836512,
LOC103836514, LOC103836630, LOC103836638, LOC103836697, LOC103836703, LOC103836707, LOC103836796, LOC103836797, LOC103836871, LOC103836907, LOC103836910, LOC103836944, LOC103836977, LOC103837036, LOC103837110, LOC103837176, LOC103837187, LOC103837216, LOC103837369, LOC103837370, LOC103837466, LOC103837477, LOC103837509, LOC103837525, LOC103837526,
LOC103837542, LOC103837571, LOC103837581, LOC103837601, LOC103837602, LOC103837603, LOC103837670, LOC103837738, LOC103837742, LOC103837776, LOC103837852, LOC103837868, LOC103837871, LOC103837879, LOC103837890, LOC103837897, LOC103837904, LOC103837921, LOC103838053, LOC103838060, LOC103838069, LOC103838101, LOC103838115, LOC103838116, LOC103838164,
LOC103838196, LOC103838202, LOC103838238, LOC103838240, LOC103838340, LOC103838343, LOC103838382, LOC103838577, LOC103838652, LOC103838908, LOC103839051, LOC103839055, LOC103839174, LOC103839189, LOC103839366, LOC103839367, LOC103839436, LOC103839501, LOC103839510, LOC103839511, LOC103839513, LOC103840035, LOC103840164, LOC103840391, LOC103840641,
LOC103840646, LOC103840670, LOC103840702, LOC103840710, LOC103840828, LOC103840913, LOC103840945, LOC103841053, LOC103841059, LOC103841150, LOC103841160, LOC103841163, LOC103841216, LOC103841232, LOC103841233, LOC103841308, LOC103841321, LOC103841366, LOC103841511, LOC103841529, LOC103841559, LOC103841579, LOC103841624, LOC103841639, LOC103841699,
LOC103841749, LOC103841764, LOC103841808, LOC103841829, LOC103841911, LOC103841927, LOC103841956, LOC103841986, LOC103842112, LOC103842129, LOC103842175, LOC103842177, LOC103842178, LOC103842244, LOC103842254, LOC103842255, LOC103842306, LOC103842317, LOC103842358, LOC103842498, LOC103842499, LOC103842541, LOC103842559, LOC103842575, LOC103842587,
LOC103842631, LOC103842689, LOC103842693, LOC103842696, LOC103842715, LOC103842716, LOC103842855, LOC103842904, LOC103842973, LOC103842997, LOC103843027, LOC103843028, LOC103843051, LOC103843054, LOC103843266, LOC103843355, LOC103843356, LOC103843434, LOC103843464, LOC103843515, LOC103843591, LOC103843593, LOC103843674, LOC103843705, LOC103843827,
LOC103843828, LOC103843869, LOC103843955, LOC103843958, LOC103844015, LOC103844019, LOC103844062, LOC103844063, LOC103844233, LOC103844234, LOC103844258, LOC103844320, LOC103844362, LOC103844478, LOC103844699, LOC103844776, LOC103844789, LOC103844845, LOC103845003, LOC103845047, LOC103845087, LOC103845095, LOC103845099, LOC103845100, LOC103845106,
LOC103845117, LOC103845181, LOC103845235, LOC103845247, LOC103845248, LOC103845250, LOC103845327, LOC103845434, LOC103845594, LOC103845623, LOC103845657, LOC103845700, LOC103845706, LOC103845721, LOC103845766, LOC103845826, LOC103845916, LOC103845930, LOC103845981, LOC103846305, LOC103846309, LOC103846334, LOC103846452, LOC103846476, LOC103846498,
LOC103846520, LOC103846584, LOC103846587, LOC103846604, LOC103846610, LOC103846694, LOC103846695, LOC103846872, LOC103846891, LOC103846892, LOC103846898, LOC103846943, LOC103846977, LOC103846995, LOC103846999, LOC103847073, LOC103847119, LOC103847139, LOC103847171, LOC103847190, LOC103847205, LOC103847227, LOC103847250, LOC103847360, LOC103847417,
LOC103847418, LOC103847419, LOC103847432, LOC103847442, LOC103847452, LOC103847483, LOC103847508, LOC103847524, LOC103847541, LOC103847552, LOC103847555, LOC103847575, LOC103847690, LOC103847942, LOC103847968, LOC103848033, LOC103848052, LOC103848511, LOC103848569, LOC103849206, LOC103849290, LOC103849461, LOC103849665, LOC103849740, LOC103849767,
LOC103849906, LOC103850022, LOC103850040, LOC103850318, LOC103850359, LOC103850415, LOC103850454, LOC103850513, LOC103850584, LOC103850585, LOC103850610, LOC103850612, LOC103850676, LOC103850719, LOC103850780, LOC103850793, LOC103850804, LOC103850893, LOC103850900, LOC103850920, LOC103850961, LOC103850981, LOC103851057, LOC103851069, LOC103851114,
LOC103851184, LOC103851228, LOC103851268, LOC103851274, LOC103851301, LOC103851332, LOC103851431, LOC103851458, LOC103851573, LOC103851574, LOC103851721, LOC103851724, LOC103851765, LOC103851821, LOC103851924, LOC103852042, LOC103852053, LOC103852164, LOC103852176, LOC103852342, LOC103852343, LOC103852347, LOC103852348, LOC103852481, LOC103852523,
LOC103852551, LOC103852672, LOC103852725, LOC103852743, LOC103852768, LOC103852968, LOC103853218, LOC103853231, LOC103853240, LOC103853276, LOC103853367, LOC103853422, LOC103853522, LOC103853527, LOC103853700, LOC103853766, LOC103853829, LOC103853831, LOC103853859, LOC103854213, LOC103854266, LOC103854459, LOC103854469, LOC103854470, LOC103854478,
LOC103854575, LOC103854703, LOC103854940, LOC103854941, LOC103854982, LOC103855135, LOC103855195, LOC103855296, LOC103855297, LOC103855327, LOC103855358, LOC103855416, LOC103855435, LOC103855445, LOC103855498, LOC103855501, LOC103855502, LOC103855624, LOC103855654, LOC103855707, LOC103855763, LOC103855785, LOC103855799, LOC103855817, LOC103855827,
LOC103855860, LOC103855867, LOC103855911, LOC103855922, LOC103855929, LOC103855997, LOC103856120, LOC103856305, LOC103856312, LOC103856361, LOC103856378, LOC103856456, LOC103856462, LOC103856512, LOC103856545, LOC103856579, LOC103856593, LOC103856694, LOC103856717, LOC103856800, LOC103856835, LOC103856869, LOC103856897, LOC103856921, LOC103856952,
LOC103856954, LOC103857128, LOC103857241, LOC103857243, LOC103857269, LOC103857361, LOC103857402, LOC103857404, LOC103857534, LOC103857597, LOC103857606, LOC103857611, LOC103857670, LOC103857686, LOC103857896, LOC103857968, LOC103857998, LOC103858048, LOC103858112, LOC103858114, LOC103858145, LOC103858241, LOC103858249, LOC103858415, LOC103858438,
LOC103858522, LOC103858540, LOC103858562, LOC103858600, LOC103858625, LOC103858830, LOC103858885, LOC103858887, LOC103858900, LOC103858915, LOC103858995, LOC103859044, LOC103859047, LOC103859100, LOC103859102, LOC103859132, LOC103859142, LOC103859286, LOC103859287, LOC103859288, LOC103859319, LOC103859322, LOC103859331, LOC103859388, LOC103859409,
LOC103859542, LOC103859609, LOC103859688, LOC103859748, LOC103859752, LOC103859754, LOC103859770, LOC103859808, LOC103859809, LOC103859825, LOC103859827, LOC103859941, LOC103860041, LOC103860155, LOC103860158, LOC103860557, LOC103860558, LOC103860635, LOC103860654, LOC103860771, LOC103861040, LOC103861118, LOC103861136, LOC103861305, LOC103861459,
LOC103861512, LOC103861569, LOC103861705, LOC103861824, LOC103861891, LOC103861975, LOC103861980, LOC103862110, LOC103862248, LOC103862267, LOC103862295, LOC103862372, LOC103862412, LOC103862481, LOC103862490, LOC103862496, LOC103862710, LOC103862717, LOC103862768, LOC103862769, LOC103862969, LOC103863020, LOC103863124, LOC103863158, LOC103863277,
LOC103863315, LOC103863384, LOC103863423, LOC103863424, LOC103863425, LOC103863426, LOC103863427, LOC103863428, LOC103863507, LOC103863604, LOC103863649, LOC103863853, LOC103863900, LOC103863944, LOC103864106, LOC103864169, LOC103864199, LOC103864288, LOC103864337, LOC103864348, LOC103864356, LOC103864484, LOC103864596, LOC103864672, LOC103864688,
LOC103864885, LOC103865038, LOC103865072, LOC103865159, LOC103865160, LOC103865311, LOC103865481, LOC103865490, LOC103865559, LOC103865561, LOC103865588, LOC103865589, LOC103865646, LOC103865652, LOC103865677, LOC103865722, LOC103865723, LOC103865774, LOC103865786, LOC103865828, LOC103865833, LOC103865936, LOC103865949, LOC103865953, LOC103865978,
LOC103865991, LOC103866030, LOC103866088, LOC103866104, LOC103866496, LOC103866501, LOC103866532, LOC103866559, LOC103866573, LOC103866607, LOC103866680, LOC103866694, LOC103866806, LOC103866834, LOC103866854, LOC103866935, LOC103866981, LOC103866990, LOC103867197, LOC103867272, LOC103867450, LOC103867715, LOC103867839, LOC103867877, LOC103867899,
LOC103867900, LOC103867968, LOC103868065, LOC103868098, LOC103868220, LOC103868228, LOC103868237, LOC103868378, LOC103868500, LOC103868519, LOC103868521, LOC103868617, LOC103868618, LOC103868856, LOC103868925, LOC103868926, LOC103868931, LOC103868950, LOC103868951, LOC103868982, LOC103869122, LOC103869408, LOC103869454, LOC103869485, LOC103869566,
LOC103869567, LOC103869578, LOC103869584, LOC103869601, LOC103869696, LOC103869718, LOC103869740, LOC103869796, LOC103869846, LOC103869852, LOC103869882, LOC103869890, LOC103869907, LOC103869914, LOC103870041, LOC103870069, LOC103870104, LOC103870261, LOC103870294, LOC103870308, LOC103870353, LOC103870425, LOC103870427, LOC103870465, LOC103870468,
LOC103870491, LOC103870493, LOC103870511, LOC103870540, LOC103870544, LOC103870563, LOC103870608, LOC103870609, LOC103870658, LOC103870661, LOC103870662, LOC103870666, LOC103870675, LOC103870802, LOC103870842, LOC103870843, LOC103870888, LOC103870915, LOC103870942, LOC103870973, LOC103870976, LOC103871001, LOC103871069, LOC103871111, LOC103871151,
LOC103871190, LOC103871217, LOC103871228, LOC103871282, LOC103871371, LOC103871373, LOC103871397, LOC103871408, LOC103871554, LOC103871564, LOC103871797, LOC103871858, LOC103872022, LOC103872035, LOC103872038, LOC103872046, LOC103872090, LOC103872183, LOC103872226, LOC103872275, LOC103872303, LOC103872306, LOC103872332, LOC103872336, LOC103872338,
LOC103872390, LOC103872473, LOC103872488, LOC103872539, LOC103872571, LOC103872715, LOC103872767, LOC103872803, LOC103872843, LOC103872891, LOC103872895, LOC103872938, LOC103873049, LOC103873088, LOC103873170, LOC103873310, LOC103873407, LOC103873515, LOC103873536, LOC103873563, LOC103873564, LOC103873576, LOC103873735, LOC103873755, LOC103873761,
LOC103873764, LOC103873833, LOC103873859, LOC103873861, LOC103873902, LOC103873938, LOC103873979, LOC103874059, LOC103874134, LOC103874225, LOC103874302, LOC103874303, LOC103874313, LOC103874316, LOC103874327, LOC103874611, LOC103874692, LOC103874743, LOC103874907, LOC103874909, LOC103874920, LOC103874931, LOC103874938, LOC103875164, LOC103875220,
LOC103875226, LOC103875230, LOC103875346, LOC103875394, LOC103875395, LOC103875404, LOC103875430, LOC103875451, TRNAA-AGC, TRNAA-CGC, TRNAA-UGC, TRNAC-GCA, TRNAG-CCC, TRNAL-AAG, TRNAL-CAG, TRNAM-CAU, TRNAN-GUU, TRNAP-UGG, TRNAQ-CUG, TRNAR-CCU, TRNAS-GCU, TRNAS-UGA, TRNASTOP-CUA, TRNAT-AGU, TRNAT-CGU,
TRNAV-AAC
